A KEGG organism pathway
Organism: Woeseia oceani (Prokaryotes > Bacteria > other Gammaproteobacteria > Woeseia)
The steps and any description are KEGG's general ones. This genome's genes are matched to them by orthology.

Genes
BA177_08085: hypothetical protein [K08604; EC 3.4.24.25]

This pathway is Vibrio cholerae infection - Woeseia oceani.
KEGG pathway woc05110
Class: Human Diseases > Infectious disease: bacterial

Cholera toxin (CTX) is one of the main virulence factors of Vibrio cholerae. Once secreted, CTX B-chain (CTXB) binds to ganglioside GM1 on the surface of the host's cells. After binding takes place, the entire CTX complex is carried from plasma membrane (PM) to endoplasmic reticulum (ER). In the ER, the A-chain (CTXA) is recognized by protein disulfide isomerase (PDI), unfolded, and delivered to the membrane where the membrane-associated ER-oxidase, Ero1, oxidizes PDI to release the CTXA into the protein-conducting channel, Sec61. CTXA is then retro-translocated to the cytosol and induces water and electrolyte secretion by increasing cAMP levels via adenylate cyclase (AC) to exert toxicity. Other than CTX, Vibrio cholerae generates several toxins that are perilous to eukaryotic cells. Zonula occludens toxin (ZOT) causes tight junction disruption through protein kinase C-dependent actin polymerization. RTX toxin (RtxA) causes actin depolymerization by covalently cross-linking actin monomers into dimers, trimers, and higher multimers. Vibrio cholerae cytolysin (VCC) is an important pore-forming toxin. The assembly of VCC anion channels in cells cause vacuolization and lysis.
